# Lipid metabolism > glycerolipid biosynthesis > phosphatidylglycerol

Organism: Citrus clementina
Source: MapMan bin assignment (PLAZA 5.0)

Lipid metabolism > glycerolipid biosynthesis > phosphatidylglycerol > CDP-diacylglycerol synthase (2):
- LOC18046895 (phosphatidate cytidylyltransferase 4, chloroplastic)
- LOC18051042 (phosphatidate cytidylyltransferase 1)

Lipid metabolism > glycerolipid biosynthesis > phosphatidylglycerol > phosphatidylglycerophosphate synthase (PGPS) (1):
LOC18045281

Lipid metabolism > glycerolipid biosynthesis > phosphatidylglycerol > phosphatidylglycerophosphate phosphatase (PGPP) (1):
- LOC18045506 (uncharacterized LOC18045506)

Lipid metabolism > glycerolipid biosynthesis > phosphatidylglycerol > phosphatidylglycerophosphate phosphatase (PTPMT) (3):
- LOC18048191 (putative dual specificity protein phosphatase DSP8)
- LOC18049844 (putative dual specificity protein phosphatase DSP8)
- LOC18056143 (putative dual specificity protein phosphatase DSP8)

Identifier: 5.2.7
Parent bin: Lipid metabolism > glycerolipid biosynthesis
Child terms with annotated genes: Lipid metabolism > glycerolipid biosynthesis > phosphatidylglycerol > CDP-diacylglycerol synthase (2); Lipid metabolism > glycerolipid biosynthesis > phosphatidylglycerol > phosphatidylglycerophosphate synthase (PGPS) (1); Lipid metabolism > glycerolipid biosynthesis > phosphatidylglycerol > phosphatidylglycerophosphate phosphatase (PGPP) (1); Lipid metabolism > glycerolipid biosynthesis > phosphatidylglycerol > phosphatidylglycerophosphate phosphatase (PTPMT) (3)
